Vancomycin resistance - Shewanella violacea
KEGG pathway svo01502
Organism: Shewanella violacea (Prokaryotes > Bacteria > other Gammaproteobacteria > Shewanella)
Genes are placed on KEGG's reference pathway by orthology. The organism may not use every step.
Class: Human Diseases > Drug resistance: antimicrobial

Vancomycin (VCM) is a glycopeptide antibiotic agent that inhibits the synthesis of peptidolgycan in the production of bacterial cell walls. It is active in most Gram-positive bacteria and acts by binding to the D-Ala-D-Ala C-terminus of pentapeptide, thus blocking the addition of subunits to the peptidoglycan backbone. The resistance to VCM was first described among enterococci in the late 1980s in Europe. Subsequently, vancomycin-resistant enteococci (VRE) have been observed in many countries. The genes encoding resistance are carried on plasmids that can tranfer themselves from cell to cell and on tranponsons that can jump from plamids to the chromosome. Up to now, at least six resistance operon types are characterized, namely VanA, VanB, VanC, VanD, VanE and VanG. The VanA and VanB operons are detected on plasmids or in the chromosome, whereas the rest are found in the chromosome. In addition, Streptomyces, which is non-pathogenic, non-glycopeptide-producing actinomycete, also shows high-level resistance to VCM. In Streptomyces, novel genes (vanK and vanJ) are characterized with no counterparts found in the resistance clusters of pathogenic bacteria. The expression of vancomycin resistance pathway is induced by the VanS-VanR two component system, and D-Ala-D-Lac or D-Ala-D-Ser dipsipeptides are formed in place of D-Ala-D-Ala dipeptide. Thus, VCM cannot bind to pentadepsipeptide[D-Lac] or pentadepsipeptide[D-Ser]. The D-Ala-D-Lac variation shows high levels of resistance to VCM, especially in VanA type, wheras the D-Ala-D-Ser variation shows low levels of resistance. The modified pepidoglycan can interact with cross-linking enzymes (PBPs), thus cell wall is successfully formed.

[Genes]
* ddlA (SVI_2416): D-alanine--D-alanine ligase [K01921; EC 6.3.2.4]
* alr (SVI_0450): alanine racemase, biosynthetic [K01775; EC 5.1.1.1]
* murF (SVI_4037): UDP-N-acetylmuramoylalanyl-D-glutamyl-2,6-diaminopimelate--D-alanyl-D-alanyl ligase [K01929; EC 6.3.2.10]
* mraY (SVI_4036): phospho-N-acetylmuramoyl-pentapeptide-transferase [K01000; EC 2.7.8.13]
* murG (SVI_4033): UDP-N-acetylglucosamine--N-acetylmuramyl-(pentapeptide) pyrophosphoryl-undecaprenol N-acetylglucosamine transferase [K02563; EC 2.4.1.227]
